gibberellin biosynthesis III (early C-13 hydroxylation)

Organism: Zea mays M37W
Source: MaizeGDB_E2P2_M37W E2P2 pathway table (computationally predicted pathway/genome database)

Identifier: PWY-5035
Pathway class: Gibberellin biosynthesis
Linked pathways: gibberellin A12 -> gibberellin A12 biosynthesis
Evidence in the reference record: experimental

Summary (from the reference record of this pathway):
General Information: At the time of this review, 136 fully characterized gibberellins (starting with GA1 [PMID 5638147]) have been identified in more than a hundred vascular plant species, seven bacteria and seven fungi [PMID 11986764]. Of these gibberellins only a few have biological activity. Many of the GAs identified early in the history of the discovery of these hormones are the ones which possess the highest biological activity. These include GA1, GA3, GA4, GA5, GA6 and GA7. GA1 is the most active GA for stem elongation in Zea mays and Pisum sativum, while GA4 is the most active GA in Cucurbitaceae and in Arabidopsis thaliana. GA3 (gibberellic acid), on the other hand, has been identified in more than 40 plants and is the major GA in the fungus Gibberella fujikuroi. GA3 is used commercially to promote seed germination, stem elongation and fruit growth. In Lolium, GA5 and GA6 have been shown to enhance flowering, whilst GA1 and GA4 enhanced stem elongation [PMID 12475622]. Gibberellins are diterpenes which, in higher plants, are synthesized in the plastids from glyceraldehyde-3-phosphate and pyruvate via the isopentenyl diphosphate (IPP). They all have either 19 or 20 carbon units grouped into either four or five ring systems (see C20 skeleton and C19 skeleton, respectively). The fifth ring is a lactone ring. GAs containing a tetracyclic ent-gibberellane structure (C20 skeleton) are called C20-GAs, whereas GAs containing a pentacyclic 20-nor-ent-gibberellane structure (C19 skeleton) are called C19-GAs. C20-GAs do not usually have biological activity but can be metabolized to active C19-GAs (note that not all C19-GAs are bioactive). Gibberellins are believed to be synthesized in young tissues of the shoot and also the developing seed. It is uncertain whether young root tissues also produce gibberellins. There is also some evidence that leaves may be the source of some biosynthesis.Active gibberellins show many physiological effects, each depending on the type of gibberellin present as well as the species of plant. Some of the physiological processes stimulated by gibberellins are: i) stimulation of stem elongation by stimulating cell division and elongation, ii) stimulation of bolting/flowering in response to long days, iii) interruption of seed dormancy in plants requiring stratification or light to induce germination, iv) stimulation of enzyme production (α-amylases) in germinating cereal grains for mobilization of seed reserves, v) induction of maleness in dioecious flowers (sex expression), vi) parthenocarpic (seedless) fruit development, and vii) delay of senescence in leaves and citrus fruits. Certain commercial chemicals which are used to stunt growth do so in part because they block the synthesis of gibberellins. Some of these chemicals are phosphon D, amo-1618, cycocel, ancymidol and paclobutrazol (more inhibitors of GA biosynthesis can be found in ). During active growth, the plant will maintain gibberellin homeostasis by metabolizing most gibberellins by rapid hydroxylation to inactive conjugates. Active gibberellin A3 is degraded much slower which helps to explain the symptoms observed in the disease bakanae caused by the rice pathogen Gibberella fujikuroi. This pathogen produces large amounts of GA3 which it secretes. Inactive conjugates might be stored or translocated via the phloem and xylem before their release (activation) at the proper time and in the proper tissue. This Pathway: GA12, the first true gibberellin is synthesized in plastids (see gibberellin A12 biosynthesis). It is then further oxidized in the cytosol to a wide range of gibberellins. Depending on the sequence of hydroxylation at the 3β- and 13-positions, parallel pathways branch from GA12 to the C19-GAs, the number and prevalence of these branch pathways varying from species to species. The presence of the early 13-hydroxylation branch pathway, a pathway originating from GA12 via GA53 and leading to the hydroxylated C19 GA1 has been demonstrated in many species including maize, rice, pea and Arabidopsis thaliana [PMID 10557253, 11117879, 9154988, 7630935]. Enzymes: The reactions of this pathway are catalyzed by 2-oxoglutarate-dependent dioxygenases. The first step of this pathway is performed by a gibberellin 13-hydroxylase which to date has not been identified in any of the plant species studied. This elusive enzyme allows for the conversion of GA12 to GA53. The following enzyme of this pathway, gibberellin 20-oxidase, catalyzes the removal of C-20, thereby forming the C19-skeleton in GA20. This enzyme performs the sequential oxidation of C-20 to the alcohol and aldehyde, followed by the removal of the C atom through formation of the 4, 10-lactone ring. The alcohol intermediate (GA44) must be in its open lactone form (free alcohol) to be catalyzed by the enzyme. It is however extracted from plants in its closed δ-lactone form (GIBBERELLIN-44) which is no longer oxidized by GA20-oxidases. Although it is not certain whether this form occurs naturally in planta or is an artifact of the extraction procedure, it is interesting to note that spinach cell-free extracts contain an enzyme able to catalyze the conversion of the δ-lactone form to its free alcohol form. Additional oxidation reactions leading to the formation of growth-active GAs such as GA1 are performed by gibberellin 3-oxidases which, depending on the species, are varyingly regiospecific.

Reaction steps:
1. gibberellin A12 + a reduced [NADPH-hemoprotein reductase] + dioxygen => gibberellin A53 + an oxidized [NADPH-hemoprotein reductase] + H2O (EC 1.14.14; RXN1F-143)
   no enzyme is linked to this step in the database
2. gibberellin A53 + 2-oxoglutarate + dioxygen => gibberellin44 (open lactone form) + CO2 + succinate (EC 1.14.11; RXN1F-167)
   no enzyme is linked to this step in the database
3. gibberellin44 (open lactone form) + 2-oxoglutarate + dioxygen => H2O + gibberellin A19 + succinate + CO2 (EC 1.14.11.12; RXN1F-168)
   enzyme: gibberellin-44 dioxygenase, encoded by Zm00032ab067410, Zm00032ab120200, Zm00032ab149570, Zm00032ab226380, Zm00032ab382070
4. gibberellin A19 + 2-oxoglutarate + dioxygen => H+ + gibberellin A20 + 2 CO2 + succinate (EC 1.14.11; RXN1F-169)
   no enzyme is linked to this step in the database
5. gibberellin A20 + 2-oxoglutarate + dioxygen => gibberellin A1 + succinate + CO2 (EC 1.14.11.15; RXN1F-170)
   enzyme: gibberellin 3beta-dioxygenase, encoded by Zm00032ab082690, Zm00032ab125560, Zm00032ab294800, Zm00032ab390950
6. gibberellin A19 + 2-oxoglutarate + dioxygen => H+ + gibberellin A17 + succinate + CO2 (EC 1.14.11; RXN1F-101)
   no enzyme is linked to this step in the database
   follows step 3
7. H+ + gibberellin44 (open lactone form) + 2-oxoglutarate + dioxygen => gibberellin A38 + succinate + CO2 + H2O (EC 1.14.11; RXN-6524)
   no enzyme is linked to this step in the database
   follows step 2

Genes (9): Zm00032ab067410, Zm00032ab120200, Zm00032ab149570, Zm00032ab226380, Zm00032ab382070, Zm00032ab082690, Zm00032ab125560, Zm00032ab294800, Zm00032ab390950
